A KEGG organism pathway
Organism: Thermosulfurimonas marina (Prokaryotes > Bacteria > Thermodesulfobacteriota > Thermosulfurimonas)
Genes are placed on KEGG's reference pathway by orthology. The organism may not use every step.

[Reaction sequence 1]
1. Dimethylallyl diphosphate + Isopentenyl diphosphate => Geranyl diphosphate. Dimethylallyl diphosphate + Isopentenyl diphosphate <=> Diphosphate + Geranyl diphosphate (R01658, EC 2.5.1.1). Catalysed by geranylgeranyl diphosphate synthase, type II: FVE67_01495.
2. Geranyl diphosphate + Isopentenyl diphosphate => trans,trans-Farnesyl diphosphate. Geranyl diphosphate + Isopentenyl diphosphate <=> Diphosphate + trans,trans-Farnesyl diphosphate (R02003, EC 2.5.1.10). Catalysed by geranylgeranyl diphosphate synthase, type II: FVE67_01495.
3. trans,trans-Farnesyl diphosphate + Isopentenyl diphosphate => Geranylgeranyl diphosphate. trans,trans-Farnesyl diphosphate + Isopentenyl diphosphate <=> Diphosphate + Geranylgeranyl diphosphate (R02061, EC 2.5.1.29). Catalysed by geranylgeranyl diphosphate synthase, type II: FVE67_01495.

[Reaction sequence 2 (genes listed for only part of it)]
1. D-Glyceraldehyde 3-phosphate + Pyruvate <=> 1-Deoxy-D-xylulose 5-phosphate. Pyruvate + D-Glyceraldehyde 3-phosphate <=> 1-Deoxy-D-xylulose 5-phosphate + CO2 (R05636, EC 2.2.1.7). Catalysed by 1-deoxy-D-xylulose-5-phosphate synthase: dxs (FVE67_01500).
2. 1-Deoxy-D-xylulose 5-phosphate => 2-C-Methyl-D-erythritol 4-phosphate. 2-C-Methyl-D-erythritol 4-phosphate + NADP+ <=> 1-Deoxy-D-xylulose 5-phosphate + NADPH + H+ (R05688, EC 1.1.1.267). Catalysed by 1-deoxy-D-xylulose-5-phosphate reductoisomerase: FVE67_00415.
3. 2-C-Methyl-D-erythritol 4-phosphate => 4-(Cytidine 5'-diphospho)-2-C-methyl-D-erythritol. 2-C-Methyl-D-erythritol 4-phosphate + CTP <=> 4-(Cytidine 5'-diphospho)-2-C-methyl-D-erythritol + Diphosphate (R05633, EC 2.7.7.60). Catalysed by 2-C-methyl-D-erythritol 4-phosphate cytidylyltransferase: ispD (FVE67_05740).
4. 4-(Cytidine 5'-diphospho)-2-C-methyl-D-erythritol => 2-Phospho-4-(cytidine 5'-diphospho)-2-C-methyl-D-erythritol. 4-(Cytidine 5'-diphospho)-2-C-methyl-D-erythritol + ATP <=> 2-Phospho-4-(cytidine 5'-diphospho)-2-C-methyl-D-erythritol + ADP (R05634, EC 2.7.1.148). Catalysed by 4-diphosphocytidyl-2-C-methyl-D-erythritol kinase: ispE (FVE67_08050).
5. 2-Phospho-4-(cytidine 5'-diphospho)-2-C-methyl-D-erythritol => 2-C-Methyl-D-erythritol 2,4-cyclodiphosphate. 2-Phospho-4-(cytidine 5'-diphospho)-2-C-methyl-D-erythritol <=> 2-C-Methyl-D-erythritol 2,4-cyclodiphosphate + CMP (R05637, EC 4.6.1.12). Catalysed by 2-C-methyl-D-erythritol 2,4-cyclodiphosphate synthase: ispF (FVE67_05715).
6. 2-C-Methyl-D-erythritol 2,4-cyclodiphosphate => 1-Hydroxy-2-methyl-2-butenyl 4-diphosphate. 2-C-Methyl-D-erythritol 2,4-cyclodiphosphate + 2 Reduced ferredoxin <=> 1-Hydroxy-2-methyl-2-butenyl 4-diphosphate + H2O + 2 Oxidized ferredoxin (R08689, EC 1.17.7.1). Catalysed by (E)-4-hydroxy-3-methylbut-2-enyl-diphosphate synthase: ispG (FVE67_05085). Alternatively: 1-Hydroxy-2-methyl-2-butenyl 4-diphosphate + H2O + Oxidized flavodoxin <=> 2-C-Methyl-D-erythritol 2,4-cyclodiphosphate + Reduced flavodoxin (R10859, EC 1.17.7.3). Catalysed by (E)-4-hydroxy-3-methylbut-2-enyl-diphosphate synthase: ispG.
7. 1-Hydroxy-2-methyl-2-butenyl 4-diphosphate => Isopentenyl diphosphate. Reaction R05884. No gene is listed for this step.
8. Isopentenyl diphosphate <=> Dimethylallyl diphosphate (R01123, EC 5.3.3.2). Catalysed by isopentenyl-diphosphate Delta-isomerase: FVE67_04800.

[Further reactions]
  trans-Anhydromevalonate 5-phosphate => Isopentenyl phosphate. trans-Anhydromevalonate 5-phosphate <=> Isopentenyl phosphate + CO2 (R12895, EC 4.1.1.126). Catalysed by flavin prenyltransferase: FVE67_03845.
  trans,trans-Farnesyl diphosphate => di-trans,poly-cis-Undecaprenyl diphosphate. trans,trans-Farnesyl diphosphate + 8 Isopentenyl diphosphate <=> di-trans,poly-cis-Undecaprenyl diphosphate + 8 Diphosphate (R06447, EC 2.5.1.31). Catalysed by undecaprenyl diphosphate synthase: FVE67_00425.
  trans,trans-Farnesyl diphosphate => all-trans-Octaprenyl diphosphate. trans,trans-Farnesyl diphosphate + 5 Isopentenyl diphosphate <=> all-trans-Octaprenyl diphosphate + 5 Diphosphate (R09248, EC 2.5.1.90). Catalysed by octaprenyl-diphosphate synthase: FVE67_01185.

This pathway is Terpenoid backbone biosynthesis - Thermosulfurimonas marina.
KEGG pathway tmai00900
Class: Metabolism > Metabolism of terpenoids and polyketides

[Modules complete in this genome]
  C10-C20 isoprenoid biosynthesis, bacteria (M00364)
